# Protein modification > phosphorylation > protein serine/threonine phosphatase superfamily > PPP Fe-Zn-dependent phosphatase families > PPKL-class phosphatase (BSU/BSL)

Organism: Utricularia gibba
Source: MapMan bin assignment (PLAZA 5.0)

Genes assigned to this bin (3):
- unitig_27.g25024
- unitig_22.g6694
- unitig_744.g24630

Identifier: 18.4.25.1.7
Parent bin: Protein modification > phosphorylation > protein serine/threonine phosphatase superfamily > PPP Fe-Zn-dependent phosphatase families
